Organism: Vaccinium macrocarpon
Source: MapMan bin assignment (PLAZA 5.0)

Genes assigned to this bin (1):
- vmacro02859

MapMan bin: Protein biosynthesis > organelle machinery > plastidial ribosome > large ribosomal subunit proteome > component psRPL17
Identifier: 17.7.2.1.15
Parent bin: Protein biosynthesis > organelle machinery > plastidial ribosome > large ribosomal subunit proteome
